Folate transport and metabolism - Cupriavidus campinensis
KEGG pathway ccam04981
Organism: Cupriavidus campinensis (Prokaryotes > Bacteria > Betaproteobacteria > Cupriavidus)
Projected from a reference pathway through KEGG orthologs, so not all of it need apply to this organism.
Class: Organismal Systems > Digestive system

## Genes
- M5D45_01040: 5-formyltetrahydrofolate cyclo-ligase [K01934; EC 6.3.3.2]
- M5D45_11945: dihydrofolate reductase [K00287; EC 1.5.1.3]
- M5D45_12570: serine hydroxymethyltransferase [K00600; EC 2.1.2.1]
- M5D45_11940: thymidylate synthase [K00560; EC 2.1.1.45]
- M5D45_00535: homocysteine S-methyltransferase family protein [K00548; EC 2.1.1.13]
- metH (M5D45_00540): methionine synthase [K00548; EC 2.1.1.13]
